Organism: Arabidopsis thaliana
Source: MapMan bin assignment (PLAZA 5.0)

Genes assigned to this bin (1):
- ATCOAE (dephospho-CoA kinase family)

MapMan bin: Coenzyme metabolism > coenzyme A biosynthesis > dephospho-coenzyme A kinase
Identifier: 7.4.6
Parent bin: Coenzyme metabolism > coenzyme A biosynthesis
